D-alanine biosynthesis in Vagococcus zengguangii

Class: Amino-acid biosynthesis. Proteins placed by automatic annotation (unreviewed entries).

Sub-pathway: D-alanine from L-alanine
Step 1 of 1: alanine racemase (EC 5.1.1.1). Genes: FA707_03875 (A0A4D7CV60)
  L-alanine = D-alanine [RHEA:20249]
